A KEGG organism pathway
Organism: Methanobacterium paludis (Prokaryotes > Archaea > Methanobacteriota > Methanobacterium)
Genes are placed on KEGG's reference pathway by orthology. The organism may not use every step.

## Reactions
* L-Aspartate => 4-Phospho-L-aspartate. ATP + L-Aspartate <=> ADP + 4-Phospho-L-aspartate (R00480, EC 2.7.2.4). Catalysed by aspartate kinase: MSWAN_0727.
* Pyruvate + L-Aspartate 4-semialdehyde => (2S,4S)-4-Hydroxy-2,3,4,5-tetrahydrodipicolinate. L-Aspartate 4-semialdehyde + Pyruvate <=> (2S,4S)-4-Hydroxy-2,3,4,5-tetrahydrodipicolinate + H2O (R10147, EC 4.3.3.7). Catalysed by 4-hydroxy-tetrahydrodipicolinate synthase: MSWAN_0728.
* (2S,4S)-4-Hydroxy-2,3,4,5-tetrahydrodipicolinate => 2,3,4,5-Tetrahydrodipicolinate. 2,3,4,5-Tetrahydrodipicolinate + NAD+ + H2O <=> (2S,4S)-4-Hydroxy-2,3,4,5-tetrahydrodipicolinate + NADH + H+ (R04198, EC 1.17.1.8). Catalysed by 4-hydroxy-tetrahydrodipicolinate reductase: MSWAN_0729.
* (2S,4S)-4-Hydroxy-2,3,4,5-tetrahydrodipicolinate => 2,3,4,5-Tetrahydrodipicolinate. 2,3,4,5-Tetrahydrodipicolinate + NADP+ + H2O <=> (2S,4S)-4-Hydroxy-2,3,4,5-tetrahydrodipicolinate + NADPH + H+ (R04199, EC 1.17.1.8). Catalysed by 4-hydroxy-tetrahydrodipicolinate reductase: MSWAN_0729.

## Other genes on the map
* MSWAN_0731: aspartate-semialdehyde dehydrogenase [K00133; EC 1.2.1.11]

Name of this pathway: Monobactam biosynthesis - Methanobacterium paludis
KEGG pathway mew00261
Class: Metabolism > Biosynthesis of other secondary metabolites
